L-valine biosynthesis in Actinocatenispora sera

Class: Amino-acid biosynthesis. Proteins placed by automatic annotation (unreviewed entries).

Sub-pathway: L-valine from pyruvate
Step 1 of 4: acetolactate synthase (EC 2.2.1.6). Genes: ilvB_2 (Asera_52870, A0A810L7P0), ilvH (Asera_52860, A0A810LAX6)
  2 pyruvate + H(+) = (2S)-2-acetolactate + CO2 [RHEA:25249]
Step 2 of 4: ketol-acid reductoisomerase (NADP(+)) (EC 1.1.1.86); ketol-acid reductoisomerase [NAD(P)(+)] (EC 1.1.1.383). Genes: ilvC (Asera_52850, A0A810L7G4)
  (2R)-2,3-dihydroxy-3-methylbutanoate + NADP(+) = (2S)-2-acetolactate + NADPH + H(+) [RHEA:22068]
  (2R,3R)-2,3-dihydroxy-3-methylpentanoate + NADP(+) = (S)-2-ethyl-2-hydroxy-3-oxobutanoate + NADPH + H(+) [RHEA:13493]
Step 3 of 4: dihydroxy-acid dehydratase (EC 4.2.1.9). Genes: ilvD (Asera_52890, A0A810LA65)
  (2R)-2,3-dihydroxy-3-methylbutanoate = 3-methyl-2-oxobutanoate + H2O [RHEA:24809]
  (2R,3R)-2,3-dihydroxy-3-methylpentanoate = (S)-3-methyl-2-oxopentanoate + H2O [RHEA:27694]
Step 4 of 4: branched-chain-amino-acid transaminase (EC 2.6.1.42). Genes: ilvE (Asera_52810, A0A810L780)
  L-isoleucine + 2-oxoglutarate = (S)-3-methyl-2-oxopentanoate + L-glutamate [RHEA:24801]
  L-leucine + 2-oxoglutarate = 4-methyl-2-oxopentanoate + L-glutamate [RHEA:18321]
  L-valine + 2-oxoglutarate = 3-methyl-2-oxobutanoate + L-glutamate [RHEA:24813]
